L-tryptophan degradation via kynurenine pathway in Brevundimonas vancanneytii

Class: Amino-acid degradation. Proteins placed by automatic annotation (unreviewed entries).

Sub-pathway: L-kynurenine from L-tryptophan
Step 1 of 2: tryptophan 2,3-dioxygenase (EC 1.13.11.11). Genes: kynA (NCTC9239_00284, A0A4P1JU10)
  L-tryptophan + O2 = N-formyl-L-kynurenine [RHEA:24536]
